Path2Models BMID000000141923: Polycyclic aromatic hydrocarbon degradation
Organism: Wolbachia sp. subsp. Drosophila simulans (strain wRi)
3 reactions and 1 gene.
The model assigns no subsystems; reactions are grouped by the KEGG pathway of their KEGG reaction, so a group may be only a fragment of its pathway. Arrows are two-way because the pipeline did not curate directions.

reaction | equation | compartment | EC | gene rule | PMID
R05657 | 1-phenanthrol + CH3-R <-> L-argininium(1+) + 1-methoxyphenanthrene | intracellular | 2.1.1.- | WRi_010940 | -
R09180 | CH3-R + 1-Hydroxy-6-methoxypyrene <-> 1,6-Dimethoxypyrene + L-argininium(1+) | intracellular | 2.1.1.- | WRi_010940 | -
R09177 | H(+) + S-adenosyl-L-homocysteine + 1-Methoxypyrene <-> S-adenosyl-L-methionine + 1-Hydroxypyrene | intracellular | 2.1.1.- | WRi_010940 | -